Pathway: Cationic antimicrobial peptide (CAMP) resistance - Usitatibacter palustris
KEGG pathway upl01503
Organism: Usitatibacter palustris (Prokaryotes > Bacteria > Betaproteobacteria > Usitatibacter)
Projected from a reference pathway through KEGG orthologs, so not all of it need apply to this organism.
Class: Human Diseases > Drug resistance: antimicrobial

Interactions and regulation (reference wiring, genes placed by orthology):
  Key: -> activation, -| inhibition, => induced expression, =| repressed expression, --- binding, -+- dissociation, ..> indirect effect, -/- lost interaction, ... state change.
  Polymyxin B (INN)/Colistin (INN) -> rstB_1/rstB_2
  mdtA_1 group (mdtA_1, mdtE_1, mdtA_3, mdtA_4, acrA, mdtE_2, macA_2) --- mdtC_1 group (mdtC_1, bepE_1, bepE_2, cnrA, bepE_3, bepE_4, mdtC_3)
  the complex of mdtA_1 group + mdtC_1 group --- tolC
  lpxA -> KDO2-lipid A

Genes:
  rstB_1 (DSM104440_00257): Sensor protein RstB [K18072; EC 2.7.13.3]
  rstB_2 (DSM104440_03492): Sensor protein RstB [K18072; EC 2.7.13.3]
  arnD (DSM104440_01871): putative 4-deoxy-4-formamido-L-arabinose-phosphoundecaprenol deformylase ArnD [K13014; EC 3.5.1.-]
  arnE (DSM104440_03334): 4-amino-4-deoxy-L-arabinose-phosphoundecaprenol flippase subunit ArnE [K12962]
  eptA (DSM104440_01398): Phosphoethanolamine transferase EptA [K03760; EC 2.7.8.43]
  amiC_2 (DSM104440_02815): N-acetylmuramoyl-L-alanine amidase AmiC [K01448; EC 3.5.1.28]
  degQ (DSM104440_02127): Periplasmic pH-dependent serine endoprotease DegQ [K04771; EC 3.4.21.107]
  degS (DSM104440_03043): Serine endoprotease DegS [K04771; EC 3.4.21.107]
  dsbA (DSM104440_03767): Thiol:disulfide interchange protein DsbA [K03673; EC 1.8.4.15]
  mdtA_1 (DSM104440_00585): Multidrug resistance protein MdtA [K03585]
  mdtE_1 (DSM104440_00977): Multidrug resistance protein MdtE [K03585]
  mdtA_3 (DSM104440_01640): Multidrug resistance protein MdtA [K03585]
  mdtA_4 (DSM104440_01743): Multidrug resistance protein MdtA [K03585]
  acrA (DSM104440_02674): Multidrug efflux pump subunit AcrA [K03585]
  mdtE_2 (DSM104440_02768): Multidrug resistance protein MdtE [K03585]
  macA_2 (DSM104440_02950): Macrolide export protein MacA [K03585]
  mdtC_1 (DSM104440_00584): Multidrug resistance protein MdtC [K18138]
  bepE_1 (DSM104440_00978): Efflux pump membrane transporter BepE [K18138]
  bepE_2 (DSM104440_01639): Efflux pump membrane transporter BepE [K18138]
  cnrA (DSM104440_01744): Nickel and cobalt resistance protein CnrA [K18138]
  bepE_3 (DSM104440_02673): Efflux pump membrane transporter BepE [K18138]
  bepE_4 (DSM104440_02767): Efflux pump membrane transporter BepE [K18138]
  mdtC_3 (DSM104440_02951): Multidrug resistance protein MdtC [K18138]
  tolC (DSM104440_00055): Outer membrane protein TolC [K12340]
  lpxA (DSM104440_00951): Acyl-[acyl-carrier-protein]--UDP-N-acetylglucosamine O-acyltransferase [K00677; EC 2.3.1.129]
